Aminobenzoate degradation in Zea mays
Subsystem of Path2Models BMID000000140835, a genome-scale metabolic model of Zea mays. It holds 1 reaction and 2 genes.
The model assigns no subsystems; reactions are grouped by the KEGG pathway of their KEGG reaction, so a group may be only a fragment of its pathway. Arrows are two-way because the pipeline did not curate directions.

- H2O + crotonoyl-CoA(4-) <=> (S)-3-hydroxybutanoyl-CoA(4-) in the intracellular. (S)-3-Hydroxybutanoyl-CoA hydro-lyase (EC 4.2.1.-, 4.2.1.116, 4.2.1.17, 4.2.1.55), encoded by LOC100281695 or LOC100285945.

Genes: LOC100281695, LOC100285945